Pyridoxal 5'-phosphate salvage in Candidatus Paraburkholderia kirkii UZHbot1

Class: Cofactor metabolism. Proteins placed by automatic annotation (unreviewed entries).

Sub-pathway: pyridoxal 5'-phosphate from pyridoxal
Step 1 of 1: pyridoxal kinase (EC 2.7.1.35). Genes: pdxY (BKIR_c176_0852, G4M839)
  pyridoxal + ATP = pyridoxal 5'-phosphate + ADP + H(+) [RHEA:10224]

Sub-pathway: pyridoxal 5'-phosphate from pyridoxine 5'-phosphate
Step 1 of 1: pyridoxal 5'-phosphate synthase (EC 1.4.3.5). Genes: pdxH (BKIR_c22_0132, G4MA11)
  pyridoxine 5'-phosphate + O2 = pyridoxal 5'-phosphate + H2O2 [RHEA:15149]
  pyridoxamine 5'-phosphate + O2 + H2O = pyridoxal 5'-phosphate + H2O2 + NH4(+) [RHEA:15817]
